Fatty acid beta-oxidation in Algoriphagus halophilus

Class: Lipid metabolism. Proteins placed by automatic annotation (unreviewed entries).

Member: 3-hydroxyacyl-CoA dehydrogenase (EC 1.1.1.35). Genes: SAMN05444394_3150 (A0A1N6GCY8)
  a (3S)-3-hydroxyacyl-CoA + NAD(+) = a 3-oxoacyl-CoA + NADH + H(+) [RHEA:22432]
